A KEGG organism pathway
Organism: Panthera pardus (leopard) (Eukaryotes > Animals > Mammals > Carnivora)
Genes are placed on KEGG's reference pathway by orthology. The organism may not use every step.

Interactions and regulation (reference wiring, genes placed by orthology):
- Key: -> activation, -| inhibition, => induced expression, =| repressed expression, --- binding, -+- dissociation, ..> indirect effect, -/- lost interaction, ... state change.
- Acetylcholine -> CHRM3
- CHRM3 -> GNAQ
- GNAQ -> PLCB3 group (PLCB3, PLCB2, PLCB4, PLCB1)
- PLCB3 group -> Diacylglycerol; D-myo-Inositol 1,4,5-trisphosphate
- Diacylglycerol -> PRKCA/PRKCB/PRKCG
- D-myo-Inositol 1,4,5-trisphosphate -> ITPR1/ITPR2/ITPR3
- CCK is linked to CCKAR (relation type not given)
- CCKAR -> GNAQ
- CCKAR -> CD38/BST1 (indirect effect)
- CD38/BST1 -> Cyclic ADP-ribose; Nicotinic acid adenine dinucleotide phosphate
- Cyclic ADP-ribose -> RYR2
- Nicotinic acid adenine dinucleotide phosphate -> TPCN2
- Calcium cation ..> KCNQ1
- Calcium cation -> CLCA1 group (CLCA1, CLCA2, CLCA4, 109246281 [CLCA3_4]); KCNMA1
- Calcium cation -> RYR2
- SCTR -> 109253465 [GNAS]/109253466 [GNAS]
- 109253465 [GNAS]/109253466 [GNAS] -> ADCY1 group (ADCY1, ADCY2, ADCY3, ADCY4, ADCY5, ADCY6, ADCY7, ADCY8, ADCY9)
- ADCY1 group -> 3',5'-Cyclic AMP
- 3',5'-Cyclic AMP -> KCNMA1; CFTR (indirect effect)

Genes:
- PLA2G3 (109253611): secretory phospholipase A2 [K01047; EC 3.1.1.4]
- PLA2G12B (109264399): secretory phospholipase A2 [K01047; EC 3.1.1.4]
- PLA2G2E (109274233): secretory phospholipase A2 [K01047; EC 3.1.1.4]
- 109274235: secretory phospholipase A2 [K01047; EC 3.1.1.4]
- PLA2G2D (109274236): secretory phospholipase A2 [K01047; EC 3.1.1.4]
- PLA2G2F (109274237): secretory phospholipase A2 [K01047; EC 3.1.1.4]
- PLA2G2C (109274238): secretory phospholipase A2 [K01047; EC 3.1.1.4]
- PLA2G1B (109277541): secretory phospholipase A2 [K01047; EC 3.1.1.4]
- 109278362: secretory phospholipase A2 [K01047; EC 3.1.1.4]
- 109271948: alpha-amylase [K01176; EC 3.2.1.1]
- CD38 (109269635): ADP-ribosyl cyclase/cyclic ADP-ribose hydrolase 1 isoform X1 [K01242; EC 3.2.2.6, 2.4.99.20]
- CPB1 (109260704): carboxypeptidase B [K01291; EC 3.4.17.2]
- CPA2 (109268990): carboxypeptidase A2 [K01298; EC 3.4.17.15]
- CPB2 (109265929): carboxypeptidase B2 [K01300; EC 3.4.17.20]
- 109245699: chymotrypsinogen B-like isoform X1 [K01310; EC 3.4.21.1]
- 109274273: pancreatic endopeptidase E [K01345; EC 3.4.21.70]
- FXYD2 (109278582): sodium/potassium-transporting ATPase subunit gamma isoform X1 [K01538]
- 109257219: sodium/potassium-transporting ATPase subunit alpha-4 isoform X1 [K01539; EC 7.2.2.13]
- ATP1A2 (109257221): sodium/potassium-transporting ATPase subunit alpha-2 [K01539; EC 7.2.2.13]
- ATP1A3 (109257944): sodium/potassium-transporting ATPase subunit alpha-3 isoform X1 [K01539; EC 7.2.2.13]
- ATP1A1 (109272127): sodium/potassium-transporting ATPase subunit alpha-1 isoform X1 [K01539; EC 7.2.2.13]
- ATP1B2 (109245933): sodium/potassium-transporting ATPase subunit beta-2 isoform X1 [K01540]
- ATP1B4 (109250740): protein ATP1B4 isoform X1 [K01540]
- ATP1B1 (109251996): sodium/potassium-transporting ATPase subunit beta-1 [K01540]
- ATP1B3 (109260258): sodium/potassium-transporting ATPase subunit beta-3 [K01540]
- PRKCA (109277056): protein kinase C alpha type isoform X1 [K02677; EC 2.7.11.13]
- CHRM3 (109248850): muscarinic acetylcholine receptor M3 [K04131]
- CCKAR (109269569): cholecystokinin A receptor [K04194]
- RAP1A (109272045): ras-related protein Rap-1A isoform X1 [K04353]
- RAC1 (109251192): ras-related C3 botulinum toxin substrate 1 isoform X1 [K04392]
- RHOA (109247805): transforming protein RhoA [K04513]
- SCTR (109278762): secretin receptor [K04588]
- 109253465: guanine nucleotide-binding protein G(s) subunit alpha [K04632]
- 109253466: guanine nucleotide-binding protein G(s) subunit alpha [K04632]
- GNAQ (109275364): guanine nucleotide-binding protein G(q) subunit alpha isoform X1 [K04634]
- KCNQ1 (109247003): potassium voltage-gated channel KQT-like subfamily member 1 [K04926]
- KCNMA1 (109264456): potassium large conductance calcium-activated channel subfamily M alpha member 1 [K04936]
- ITPR1 (109254652): inositol 1,4,5-trisphosphate receptor type 1 isoform X1 [K04958]
- ITPR2 (109268756): inositol 1,4,5-trisphosphate receptor type 2 isoform X1 [K04959]
- ITPR3 (109271454): inositol 1,4,5-trisphosphate receptor type 3 isoform X1 [K04960]
- RYR2 (109248970): ryanodine receptor 2 [K04962]
- TRPC1 (109260392): transient receptor potential cation channel subfamily C member 1 [K04964]
- CLCA1 (109246213): calcium-activated chloride channel regulator 1 [K05027]
- CLCA2 (109246211): calcium-activated chloride channel regulator 2 [K05028]
- CLCA4 (109246214): calcium-activated chloride channel regulator 3/4 [K05030]
- 109246281: calcium-activated chloride channel regulator 3/4 [K05030]
- CFTR (109248378): cystic fibrosis transmembrane conductance regulator isoform X1 [K05031; EC 5.6.1.6]
- CCK (109248811): cholecystokinin [K05226]
- SLC9A1 (109256776): sodium/hydrogen exchanger 1 [K05742]
- ATP2B2 (109254361): plasma membrane calcium-transporting ATPase 2 isoform X1 [K05850; EC 7.2.2.10]
- ATP2B4 (109256714): plasma membrane calcium-transporting ATPase 4 isoform X1 [K05850; EC 7.2.2.10]
- ATP2B3 (109259867): plasma membrane calcium-transporting ATPase 3 isoform X1 [K05850; EC 7.2.2.10]
- ATP2B1 (109265308): plasma membrane calcium-transporting ATPase 1 isoform X1 [K05850; EC 7.2.2.10]
- ATP2A3 (109255119): sarcoplasmic/endoplasmic reticulum calcium ATPase 3 isoform X1 [K05853; EC 7.2.2.10]
- ATP2A1 (109256497): sarcoplasmic/endoplasmic reticulum calcium ATPase 1 isoform X1 [K05853; EC 7.2.2.10]
- ATP2A2 (109277669): sarcoplasmic/endoplasmic reticulum calcium ATPase 2 [K05853; EC 7.2.2.10]
- PLCB3 (109246661): 1-phosphatidylinositol 4,5-bisphosphate phosphodiesterase beta-3 isoform X1 [K05858; EC 3.1.4.11]
- PLCB2 (109263166): 1-phosphatidylinositol 4,5-bisphosphate phosphodiesterase beta-2 isoform X1 [K05858; EC 3.1.4.11]
- PLCB4 (109274721): 1-phosphatidylinositol 4,5-bisphosphate phosphodiesterase beta-4 isoform X1 [K05858; EC 3.1.4.11]
- PLCB1 (109274722): 1-phosphatidylinositol 4,5-bisphosphate phosphodiesterase beta-1 isoform X1 [K05858; EC 3.1.4.11]
- 109259557: Ras-related protein Rap-1B [K07836]
- RAP1B (109270479): ras-related protein Rap-1b [K07836]
- RAB3D (109254078): ras-related protein Rab-3D isoform X1 [K07884]
- RAB27B (109275693): ras-related protein Rab-27B isoform X1 [K07886]
- RAB8A (109247530): ras-related protein Rab-8A [K07901]
- RAB11A (109262826): ras-related protein Rab-11A [K07904]
- ADCY1 (109267948): adenylate cyclase type 1 [K08041; EC 4.6.1.1]
- ADCY2 (109267830): adenylate cyclase type 2 isoform X1 [K08042; EC 4.6.1.1]
- ADCY3 (109267527): adenylate cyclase type 3 isoform X1 [K08043; EC 4.6.1.1]
- ADCY4 (109254969): adenylate cyclase type 4 isoform X1 [K08044; EC 4.6.1.1]
- ADCY5 (109266493): adenylate cyclase type 5 isoform X1 [K08045; EC 4.6.1.1]
- ADCY6 (109249043): adenylate cyclase type 6 [K08046; EC 4.6.1.1]
- ADCY7 (109270953): adenylate cyclase type 7 isoform X1 [K08047; EC 4.6.1.1]
- ADCY8 (109273118): adenylate cyclase type 8 isoform X1 [K08048; EC 4.6.1.1]
- ADCY9 (109278247): adenylate cyclase type 9 [K08049; EC 4.6.1.1]
- CPA1 (109268992): carboxypeptidase A1 isoform X1 [K08779; EC 3.4.17.1]
- CPA3 (109260711): carboxypeptidase A3 [K08780; EC 3.4.17.1]
- CTRL (109270745): chymotrypsin-like protease [K09632; EC 3.4.21.-]
- SLC12A2 (109250920): solute carrier family 12 (sodium/potassium/chloride transporter), member 2 [K10951]
- CEL (109249979): bile salt-stimulated lipase [K12298; EC 3.1.1.3, 3.1.1.13]
- SLC4A4 (109277963): electrogenic sodium bicarbonate cotransporter 1 isoform X1 [K13575]
- SLC4A2 (109252375): solute carrier family 4 (anion exchanger), member 2 [K13855]
- PNLIP (109272947): pancreatic triacylglycerol lipase [K14073; EC 3.1.1.3]
- PNLIPRP1 (109272946): pancreatic lipase-related protein 1 [K14074; EC 3.1.1.3]
- 109272948: pancreatic lipase-related protein 2 [K14075; EC 3.1.1.3]
- TPCN2 (109246891): two pore calcium channel protein 2 [K14077]
- SLC26A3 (109268058): solute carrier family 26 (chloride anion exchanger), member 3 [K14078]
- BST1 (109269636): ADP-ribosyl cyclase 2 [K18152; EC 3.2.2.6, 2.4.99.20]
- CA2 (109269438): carbonic anhydrase 2 [K18245; EC 4.2.1.1]
- PRKCB (109255537): protein kinase C beta type isoform X1 [K19662; EC 2.7.11.13]
- PRKCG (109259277): protein kinase C gamma type isoform X1 [K19663; EC 2.7.11.13]

This pathway is Pancreatic secretion - Panthera pardus (leopard).
KEGG pathway ppad04972
Class: Organismal Systems > Digestive system
